Lysine biosynthesis in Natronomonas pharaonis DSM 2160
Subsystem of KBase model GCF_000026045.1, a genome-scale metabolic model of Natronomonas pharaonis DSM 2160. It holds 6 reactions and 2 genes.
The model file names no subsystems; reactions are grouped by the subsystem or pathway that their identifiers have in BiGG, VMH, KEGG or MetaCyc, so a group may be only a fragment of its pathway.

reaction | equation | compartment | EC | gene rule | PMID
rxn03012_c0: rxn03012 | L-2-Amino-6-oxopimelate → H2O + H+ + tetrahydrodipicolinate | cytosol | 3.5.99.- | - | -
rxn00313_c0: meso-2,6-diaminoheptanedioate carboxy-lyase (L-lysine-forming) | H+ + meso-2,6-Diaminopimelate → CO2 + L-Lysine | cytosol | 4.1.1.20 | lysA | -
rxn03031_c0: Succinyl-CoA:2,3,4,5-tetrahydropyridine-2,6-dicarboxylate N-succinyltransferase | CoA + N-Succinyl-L-2-amino-6-oxopimelate → H2O + Succinyl-CoA + tetrahydrodipicolinate | cytosol | 2.3.1.117 | NP_RS03735 | -
rxn02929_c0: 2,3,4,5-Tetrahydrodipicolinate:NADP+ oxidoreductase | NADPH + H+ + Dihydrodipicolinate → NADP + tetrahydrodipicolinate | cytosol | 1.3.1.26 | - | -
rxn02011_c0: UDP-N-acetylmuramoyl-L-alanyl-D-glutamate:(L)-meso-2,6-diaminoheptanedioate gamma-ligase (ADP-forming) | ATP + meso-2,6-Diaminopimelate + UDP-N-acetylmuramoyl-L-alanyl-D-glutamate → ADP + Phosphate + H+ + UDP-N-acetylmuramoyl-L-alanyl-D-gamma-glutamyl-meso-2-6-diaminopimelate | cytosol | 6.3.2.13 | - | -
rxn03164_c0: UDP-N-acetylmuramoyl-L-alanyl-D-glutamyl-meso-2,6-diaminoheptanedioate:D-alanyl-D-alanine ligase(ADP-forming) | ATP + Ala-Ala + UDP-N-acetylmuramoyl-L-alanyl-D-gamma-glutamyl-meso-2-6-diaminopimelate → ADP + Phosphate + H+ + UDP-N-acetylmuramoyl-L-alanyl-D-glutamyl-6-carboxy-L-lysyl-D-alanyl- D-alanine | cytosol | 6.3.2.10, 6.3.2.15 | - | -